Protein glycosylation in Gossypium hirsutum

Class: Protein modification. Proteins placed by automatic annotation (unreviewed entries).

Member: alpha-1,3-mannosyl-glycoprotein 2-beta-N-acetylglucosaminyltransferase (EC 2.4.1.101). Genes: LOC107929289 (A0A1U8LNH8), LOC107929602 (A0A1U8LTN1)
  N(4)-(alpha-D-Man-(1->3)-[alpha-D-Man-(1->3)-[alpha-D-Man-(1->6)]-alpha-D-Man-(1->6)]-beta-D-Man-(1->4)-beta-D-GlcNAc-(1->4)-beta-D-GlcNAc)-L-asparaginyl-[protein] (N-glucan mannose isomer 5A1,2) + UDP-N-acetyl-alpha-D-glucosamine = N(4)-{beta-D-GlcNAc-(1->2)-alpha-D-Man-(1->3)-[alpha-D-Man-(1->3)-[alpha-D-Man-(1->6)]-alpha-D-Man-(1->6)]-beta-D-Man-(1->4)-beta-D-GlcNAc-(1->4)-beta-D-GlcNAc}-L-asparaginyl-[protein] + UDP + H(+) [RHEA:11456]
Member: alpha-1,6-mannosyl-glycoprotein 2-beta-N-acetylglucosaminyltransferase (EC 2.4.1.143). Genes: LOC107912457 (A0A1U8K592), LOC107922694 (A0A1U8L4L2), LOC107954941 (A0A1U8P7A6)
  an N(4)-{beta-D-GlcNAc-(1->2)-alpha-D-Man-(1->3)-[alpha-D-Man-(1->6)]-beta-D-Man-(1->4)-beta-D-GlcNAc-(1->4)-beta-D-GlcNAc}-L-asparaginyl-[protein] + UDP-N-acetyl-alpha-D-glucosamine = N(4)-{beta-D-GlcNAc-(1->2)-alpha-D-Man-(1->3)-[beta-D-GlcNAc-(1->2)-alpha-D-Man-(1->6)]-beta-D-Man-(1->4)-beta-D-GlcNAc-(1->4)-beta-D-GlcNAc}-L-asparaginyl-[protein] + UDP + H(+) [RHEA:12941]
Member: UDP-N-acetylglucosamine--dolichyl-phosphate N-acetylglucosaminephosphotransferase (EC 2.7.8.15). Genes: LOC107889428 (A0A1U8HTH3), LOC107891344 (A0A1U8I782)
  a di-trans,poly-cis-dolichyl phosphate + UDP-N-acetyl-alpha-D-glucosamine = an N-acetyl-alpha-D-glucosaminyl-diphospho-di-trans,poly-cis-dolichol + UMP [RHEA:13289]
Member: dolichyl-phosphate beta-D-mannosyltransferase (EC 2.4.1.83). Genes: LOC107910686 (A0A1U8JZG8), LOC107922259 (A0A1U8KZ55), LOC107951981 (A0A1U8NX75)
  a di-trans,poly-cis-dolichyl phosphate + GDP-alpha-D-mannose = a di-trans,poly-cis-dolichyl beta-D-mannosyl phosphate + GDP [RHEA:21184]
Member: dolichyl-diphosphooligosaccharide--protein glycotransferase (EC 2.4.99.18). Genes: LOC107894455 (A0A1U8IAS0), LOC107901178 (A0A1U8J1T9), LOC107915172 (A0A1U8KBG6), LOC107932069 (A0A1U8LY39), LOC107935541 (A0A1U8M9Z0), LOC107954472 (A0A1U8P337), LOC107962733 (A0A1U8PWR1)
  a di-trans,poly-cis-dolichyl diphosphooligosaccharide + L-asparaginyl-[protein] = N(4)-(oligosaccharide-(1->4)-N-acetyl-beta-D-glucosaminyl-(1->4)-N-acetyl-beta-D-glucosaminyl)-L-asparaginyl-[protein] + a di-trans,poly-cis-dolichyl diphosphate + H(+) [RHEA:22980]
Member: GDP-Man:Man2GlcNAc2-PP-dolichol alpha-1,6-mannosyltransferase (EC 2.4.1.257); GDP-Man:Man1GlcNAc2-PP-dolichol alpha-1,3-mannosyltransferase (EC 2.4.1.132). Genes: LOC107944455 (A0A1U8N7K1)
  an alpha-D-Man-(1->3)-beta-D-Man-(1->4)-beta-D-GlcNAc-(1->4)-alpha-D-GlcNAc-diphospho-di-trans,poly-cis-dolichol + GDP-alpha-D-mannose = an alpha-D-Man-(1->3)-[alpha-D-Man-(1->6)]-beta-D-Man-(1->4)-beta-D-GlcNAc-(1->4)-alpha-D-GlcNAc-diphospho-di-trans,poly-cis-dolichol + GDP + H(+) [RHEA:29519]
  a beta-D-Man-(1->4)-beta-D-GlcNAc-(1->4)-alpha-D-GlcNAc-diphospho-di-trans,poly-cis-dolichol + GDP-alpha-D-mannose = an alpha-D-Man-(1->3)-beta-D-Man-(1->4)-beta-D-GlcNAc-(1->4)-alpha-D-GlcNAc-diphospho-di-trans,poly-cis-dolichol + GDP + H(+) [RHEA:29515]
Member: GDP-Man:Man3GlcNAc2-PP-dolichol alpha-1,2-mannosyltransferase (EC 2.4.1.131). Genes: LOC107920683 (A0A1U8KU58), LOC107920703 (A0A1U8KU86)
  an alpha-D-Man-(1->3)-[alpha-D-Man-(1->6)]-beta-D-Man-(1->4)-beta-D-GlcNAc-(1->4)-alpha-D-GlcNAc-diphospho-di-trans,poly-cis-dolichol + 2 GDP-alpha-D-mannose = an alpha-D-Man-(1->2)-alpha-D-Man-(1->2)-alpha-D-Man-(1->3)-[alpha-D-Man-(1->6)]-beta-D-Man-(1->4)-beta-D-GlcNAc-(1->4)-alpha-D-GlcNAc-diphospho-di-trans,poly-cis-dolichol + 2 GDP + 2 H(+) [RHEA:29523]
Member: ditrans,polycis-polyprenyl diphosphate synthase [(2E,6E)-farnesyl diphosphate specific] (EC 2.5.1.87). Genes: LOC107894190 (A0A1U8I9J5), LOC107947390 (A0A1U8NEV6)
  n isopentenyl diphosphate + (2E,6E)-farnesyl diphosphate = a di-trans,poly-cis-polyprenyl diphosphate + n diphosphate [RHEA:53008]
Other members. Genes: D9IFL1, GalT1 (M4Y1F6), LOC107886136 (A0A1U8HH76), LOC107887280 (A0A1U8HLN2), LOC107888086 (A0A1U8HNZ4), LOC107889771 (A0A1U8HUX2), LOC107890550 (A0A1U8HWX9), LOC107890804 (A0A1U8HXW6), LOC107890967 (A0A1U8HYJ4), LOC107890689 (A0A1U8I3B9), LOC107891097 (A0A1U8I677), LOC107891622 (A0A1U8I874), LOC107893856 (A0A1U8I893), LOC107892147 (A0A1U8I8S4), LOC107894192 (A0A1U8I9K0), LOC107894268 (A0A1U8I9X9), LOC107895232 (A0A1U8ID31), LOC107895104 (A0A1U8IHI6), LOC107896973 (A0A1U8II58), LOC107897070 (A0A1U8IIH0), LOC107896470 (A0A1U8IL68), LOC107896254 (A0A1U8IM08), LOC107898353 (A0A1U8IMJ2), LOC107898721 (A0A1U8INM0), LOC107898761 (A0A1U8INT5), LOC107901488 (A0A1U8J307), LOC107941624 (A0A1U8J4U8), LOC107904078 (A0A1U8JC75), LOC107904579 (A0A1U8JCS3), LOC107905924 (A0A1U8JD18), LOC107908200 (A0A1U8JQC9), LOC107909590 (A0A1U8JQX8), LOC107911255 (A0A1U8JWG5), LOC107910300 (A0A1U8JZ74), LOC107914766 (A0A1U8K9T8), LOC107914385 (A0A1U8KCU3), LOC107916460 (A0A1U8KJW9), LOC107916640 (A0A1U8KKG1), LOC107918123 (A0A1U8KKT8), LOC107916903 (A0A1U8KL97), LOC107917080 (A0A1U8KML5), LOC107918193 (A0A1U8KQD5), LOC107918655 (A0A1U8KRV1), LOC107920235 (A0A1U8KS87), LOC107920711 (A0A1U8KU71), LOC107920065 (A0A1U8KVL2), LOC107922574 (A0A1U8L0H6), LOC107922961 (A0A1U8L216), LOC107923788 (A0A1U8L473), LOC107924382 (A0A1U8L6R4), LOC107924599 (A0A1U8L7N3), LOC107925718 (A0A1U8LBE3), LOC107924926 (A0A1U8LC97), LOC107925648 (A0A1U8LEQ3), LOC107928200 (A0A1U8LN40), LOC107929610 (A0A1U8LPR9), LOC107929193 (A0A1U8LRK0), LOC107930183 (A0A1U8LRR3), LOC107931662 (A0A1U8LWX9), LOC107931746 (A0A1U8LX61), LOC107932772 (A0A1U8M0M1), LOC107933589 (A0A1U8M720), LOC107935348 (A0A1U8M9B8), LOC107936328 (A0A1U8MCE3), LOC107936539 (A0A1U8MD77), LOC107936788 (A0A1U8ME40), LOC107936910 (A0A1U8MEI7), LOC107937516 (A0A1U8MGD5), LOC107937965 (A0A1U8MI45), LOC107938550 (A0A1U8MK89), LOC107940073 (A0A1U8MQ59), LOC107940659 (A0A1U8MVI6), LOC107942784 (A0A1U8MYR6), LOC107943237 (A0A1U8N3Q4), LOC107945165 (A0A1U8N600), LOC107948693 (A0A1U8NIV5), LOC107948963 (A0A1U8NJ67), LOC107950102 (A0A1U8NNA5), LOC107950626 (A0A1U8NQ82), LOC107951286 (A0A1U8NSE2), LOC107951372 (A0A1U8NV82), LOC107951711 (A0A1U8NW70), LOC107952117 (A0A1U8NXU8), LOC107953424 (A0A1U8NZ46), LOC107953455 (A0A1U8NZ82), LOC107952893 (A0A1U8P049), LOC107953156 (A0A1U8P100), LOC107953397 (A0A1U8P1H3), LOC107954620 (A0A1U8P663), LOC107957185 (A0A1U8PA94), LOC107957381 (A0A1U8PDM7), LOC107958275 (A0A1U8PE63), LOC107962907 (A0A1U8PUX1), LOC107946666 (A0ACM8QM31)
